MapMan bin: Cytoskeleton organisation > microtubular network > microtubule Tubulin heterodimer formation > Augmin gamma-Tubulin Ring Complex recruiting complex > component AUG2
Species: Populus trichocarpa
Database: MapMan bin assignment (PLAZA 5.0)
Identifier: 20.1.2.2.2
Parent bin: Cytoskeleton organisation > microtubular network > microtubule Tubulin heterodimer formation > Augmin gamma-Tubulin Ring Complex recruiting complex

Genes assigned to this bin (2):
- LOC7458290 (AUGMIN subunit 2)
- LOC7468522 (AUGMIN subunit 2)
